L-proline biosynthesis in Streptomyces prasinopilosus

Class: Amino-acid biosynthesis. Proteins placed by automatic annotation (unreviewed entries).

Sub-pathway: L-glutamate 5-semialdehyde from L-glutamate
Step 1 of 2: glutamate 5-kinase (EC 2.7.2.11). Genes: proB (SAMN05216505_101410, A0A1G6IXE9)
  L-glutamate + ATP = L-glutamyl 5-phosphate + ADP [RHEA:14877]
Step 2 of 2: glutamate-5-semialdehyde dehydrogenase (EC 1.2.1.41). Genes: proA (SAMN05216505_101412, A0A1G6IVK7)
  L-glutamate 5-semialdehyde + phosphate + NADP(+) = L-glutamyl 5-phosphate + NADPH + H(+) [RHEA:19541]

Sub-pathway: L-proline from L-glutamate 5-semialdehyde
Step 1 of 1: pyrroline-5-carboxylate reductase (EC 1.5.1.2). Genes: proC (SAMN05216505_109209, A0A1G6W3N3)
  L-proline + NAD(+) = (S)-1-pyrroline-5-carboxylate + NADH + 2 H(+) [RHEA:14105]
  L-proline + NADP(+) = (S)-1-pyrroline-5-carboxylate + NADPH + 2 H(+) [RHEA:14109]

Not placed at a step:
Other members. Genes: SAMN05216505_105123 (A0A1G6S2B6)
